Glycerophospholipid metabolism in Kolteria novifilia

Class: Membrane lipid metabolism. Proteins placed by automatic annotation (unreviewed entries).

Member: glycerol-3-phosphate dehydrogenase [NAD(P)(+)] (EC 1.1.1.94); glycerol-3-phosphate dehydrogenase (NAD(+)) (EC 1.1.1.8). Genes: gpsA (Pan216_50960, A0A518BB89)
  sn-glycerol 3-phosphate + NAD(+) = dihydroxyacetone phosphate + NADH + H(+) [RHEA:11092]
  sn-glycerol 3-phosphate + NADP(+) = dihydroxyacetone phosphate + NADPH + H(+) [RHEA:11096]
